Pathway: Virion - Flavivirus and Alphavirus - Sturnus vulgaris (common starling)
KEGG pathway svg03264
Organism: Sturnus vulgaris (common starling) (Eukaryotes > Animals > Birds > Passeriformes)
Genes are placed on KEGG's reference pathway by orthology. The organism may not use every step.
Class: Genetic Information Processing > Information processing in viruses

Genes
- TYRO3 (106848985): tyrosine-protein kinase receptor TYRO3 isoform X1 [K05116; EC 2.7.10.1]
- 106863005: C-type lectin domain family 4 member L/M [K06563]
- PHB1 (106861215): prohibitin 1 [K17080]
- 106852990: hepatitis A virus cellular receptor 1 [K20413]
- MXRA8 (106858902): matrix remodeling-associated protein 8 [K24402]
